MapMan bin: Protein biosynthesis > organelle machinery > peptide deformylation > formylmethionine deformylase (PDF)
Species: Eucalyptus grandis
Database: MapMan bin assignment (PLAZA 5.0)
Identifier: 17.7.6.1
Parent bin: Protein biosynthesis > organelle machinery > peptide deformylation

Genes assigned to this bin (2):
- LOC104419245 (peptide deformylase 1B, chloroplastic/mitochondrial)
- LOC104449463 (peptide deformylase 1A, chloroplastic)
